Ribosome 30S subunit in Candidatus Tremblaya princeps PCIT

Genome GCA_000219195.1 (Betaproteobacteria); 21 of 21 orthologous groups present.

- RpsA, Ribosomal protein S1 (COG0539): TPPCIT_034 (AEI75106.1, 518 aa)
- RpsB, Ribosomal protein S2 (COG0052): TPPCIT_077 (AEI75137.1, 195 aa)
- RpsC, Ribosomal protein S3 (COG0092): TPPCIT_123 (AEI75179.1, 263 aa)
- RpsD, Ribosomal protein S4 or related protein (COG0522): TPPCIT_110 (AEI75163.1, 202 aa)
- RpsE, Ribosomal protein S5 (COG0098): TPPCIT_115 (AEI75170.1, 156 aa)
- RpsF, Ribosomal protein S6 (COG0360): TPPCIT_067 (AEI75129.1, 114 aa)
- RpsG, Ribosomal protein S7 (COG0049): TPPCIT_132 (AEI75188.1, 156 aa)
- RpsH, Ribosomal protein S8 (COG0096): TPPCIT_118 (AEI75173.1, 130 aa)
- RpsI, Ribosomal protein S9 (COG0103): TPPCIT_026 (AEI75100.1, 128 aa)
- RpsJ, Ribosomal protein S10 (COG0051): TPPCIT_129 (AEI75185.1, 97 aa)
- RpsK, Ribosomal protein S11 (COG0100): TPPCIT_111 (AEI75164.1, 145 aa)
- RpsL, Ribosomal protein S12 (COG0048): TPPCIT_133 (AEI75189.1, 126 aa)
- RpsM, Ribosomal protein S13 (COG0099): TPPCIT_112 (AEI75165.1, 121 aa)
- RpsN, Ribosomal protein S14 (COG0199): TPPCIT_119 (AEI75174.1, 101 aa)
- RpsO, Ribosomal protein S15P/S13E (COG0184): TPPCIT_049 (AEI75118.1, 93 aa), TPPCIT_143 (AEI75195.1, 102 aa)
- RpsP, Ribosomal protein S16 (COG0228): TPPCIT_035 (AEI75107.1, 93 aa)
- RpsQ, Ribosomal protein S17 (COG0186): TPPCIT_156 (AEI75177.1, 76 aa)
- RpsR, Ribosomal protein S18 (COG0238): TPPCIT_066 (AEI75128.1, 93 aa)
- RpsS, Ribosomal protein S19 (COG0185): TPPCIT_124 (AEI75180.1, 95 aa)
- RpsT, Ribosomal protein S20 (COG0268): TPPCIT_023 (AEI75098.1, 92 aa)
- RpsU, Ribosomal protein S21 (COG0828): TPPCIT_005 (AEI75084.1, 63 aa)
